EIF5A hypusination in Saitoella complicata NRRL Y-17804

Class: Protein modification. Proteins placed by automatic annotation (unreviewed entries).

Member: deoxyhypusine monooxygenase (EC 1.14.99.29). Genes: LIA1 (G7K_1041-t1, A0A0E9NAI3)
  [eIF5A protein]-deoxyhypusine + AH2 + O2 = [eIF5A protein]-hypusine + A + H2O [RHEA:14101]
